A KEGG organism pathway
Organism: Marinimicrobium sp. C6131 (Prokaryotes > Bacteria > other Gammaproteobacteria > Marinimicrobium)
Derived from the reference map by orthology, which does not show that the pathway is active here.

[Reactions]
L-Tyrosine => L-Tyrosyl-tRNA(Tyr). ATP + L-Tyrosine + tRNA(Tyr) <=> AMP + Diphosphate + L-Tyrosyl-tRNA(Tyr) (R02918, EC 6.1.1.1). Catalysed by tyrosyl-tRNA synthetase: tyrS (OOT55_00630).
L-Alanine => L-Alanyl-tRNA. ATP + L-Alanine + tRNA(Ala) <=> AMP + Diphosphate + L-Alanyl-tRNA (R03038, EC 6.1.1.7). Catalysed by alanyl-tRNA synthetase: alaS (OOT55_02995).
L-Arginine => L-Arginyl-tRNA(Arg). ATP + L-Arginine + tRNA(Arg) <=> AMP + Diphosphate + L-Arginyl-tRNA(Arg) (R03646, EC 6.1.1.19). Catalysed by arginyl-tRNA synthetase: argS (OOT55_01330).
L-Asparaginyl-tRNA(Asn) => L-Aspartyl-tRNA(Asn). L-Asparaginyl-tRNA(Asn) + L-Glutamate + Orthophosphate + ADP <=> L-Aspartyl-tRNA(Asn) + L-Glutamine + ATP + H2O (R04212, EC 6.3.5.6). Catalysed by aspartyl-tRNA(Asn)/glutamyl-tRNA(Gln) amidotransferase subunit A: OOT55_05665, gatA (OOT55_08365); aspartyl-tRNA(Asn)/glutamyl-tRNA(Gln) amidotransferase subunit B: gatB (OOT55_08370); aspartyl-tRNA(Asn)/glutamyl-tRNA(Gln) amidotransferase subunit C: gatC (OOT55_08360).
L-Cysteine => L-Cysteinyl-tRNA(Cys). ATP + L-Cysteine + tRNA(Cys) <=> AMP + Diphosphate + L-Cysteinyl-tRNA(Cys) (R03650, EC 6.1.1.16). Catalysed by cysteinyl-tRNA synthetase: cysS (OOT55_05430).
L-Glutamine => Glutaminyl-tRNA. ATP + L-Glutamine + tRNA(Gln) <=> AMP + Diphosphate + Glutaminyl-tRNA (R03652, EC 6.1.1.18). Catalysed by glutaminyl-tRNA synthetase: OOT55_05435.
Glutaminyl-tRNA => L-Glutamyl-tRNA(Gln). Glutaminyl-tRNA + L-Glutamate + Orthophosphate + ADP <=> L-Glutamyl-tRNA(Gln) + L-Glutamine + ATP + H2O (R03905, EC 6.3.5.7). Catalysed by aspartyl-tRNA(Asn)/glutamyl-tRNA(Gln) amidotransferase subunit A: OOT55_05665, gatA; aspartyl-tRNA(Asn)/glutamyl-tRNA(Gln) amidotransferase subunit B: gatB; aspartyl-tRNA(Asn)/glutamyl-tRNA(Gln) amidotransferase subunit C: gatC.
Glycine => Glycyl-tRNA(Gly). ATP + Glycine + tRNA(Gly) <=> AMP + Diphosphate + Glycyl-tRNA(Gly) (R03654, EC 6.1.1.14). Catalysed by glycyl-tRNA synthetase alpha chain: glyQ (OOT55_13355); glycyl-tRNA synthetase beta chain: glyS (OOT55_13360).
L-Histidine => L-Histidyl-tRNA(His). ATP + L-Histidine + tRNA(His) <=> AMP + Diphosphate + L-Histidyl-tRNA(His) (R03655, EC 6.1.1.21). Catalysed by histidyl-tRNA synthetase: hisS (OOT55_03480).
L-Isoleucine => L-Isoleucyl-tRNA(Ile). ATP + L-Isoleucine + tRNA(Ile) <=> AMP + Diphosphate + L-Isoleucyl-tRNA(Ile) (R03656, EC 6.1.1.5). Catalysed by isoleucyl-tRNA synthetase: ileS (OOT55_01125).
L-Leucine => L-Leucyl-tRNA. ATP + L-Leucine + tRNA(Leu) <=> AMP + Diphosphate + L-Leucyl-tRNA (R03657, EC 6.1.1.4). Catalysed by leucyl-tRNA synthetase: leuS (OOT55_08890).
L-Lysine => L-Lysyl-tRNA. ATP + L-Lysine + tRNA(Lys) <=> AMP + Diphosphate + L-Lysyl-tRNA (R03658, EC 6.1.1.6). Catalysed by lysyl-tRNA synthetase, class II: lysS (OOT55_03795).
L-Methionine => L-Methionyl-tRNA. ATP + L-Methionine + tRNA(Met) <=> AMP + Diphosphate + L-Methionyl-tRNA (R03659, EC 6.1.1.10). Catalysed by methionyl-tRNA synthetase: metG (OOT55_01475).
L-Methionyl-tRNA + 10-Formyltetrahydrofolate <=> Tetrahydrofolate + N-Formylmethionyl-tRNA (R03940, EC 2.1.2.9). Catalysed by methionyl-tRNA formyltransferase: fmt (OOT55_14105).
L-Phenylalanine => L-Phenylalanyl-tRNA(Phe). ATP + L-Phenylalanine + tRNA(Phe) <=> AMP + Diphosphate + L-Phenylalanyl-tRNA(Phe) (R03660, EC 6.1.1.20). Catalysed by phenylalanyl-tRNA synthetase alpha chain: pheS (OOT55_03585); phenylalanyl-tRNA synthetase beta chain: pheT (OOT55_03590).
L-Proline => L-Prolyl-tRNA(Pro). ATP + L-Proline + tRNA(Pro) <=> AMP + Diphosphate + L-Prolyl-tRNA(Pro) (R03661, EC 6.1.1.15). Catalysed by prolyl-tRNA synthetase: OOT55_06730.
L-Serine => L-Seryl-tRNA(Ser). ATP + L-Serine + tRNA(Ser) <=> AMP + Diphosphate + L-Seryl-tRNA(Ser) (R03662, EC 6.1.1.11). Catalysed by seryl-tRNA synthetase: serS (OOT55_06565).
L-Threonine => L-Threonyl-tRNA(Thr). ATP + L-Threonine + tRNA(Thr) <=> AMP + Diphosphate + L-Threonyl-tRNA(Thr) (R03663, EC 6.1.1.3). Catalysed by threonyl-tRNA synthetase: thrS (OOT55_03565).
L-Tryptophan => L-Tryptophanyl-tRNA(Trp). ATP + L-Tryptophan + tRNA(Trp) <=> AMP + Diphosphate + L-Tryptophanyl-tRNA(Trp) (R03664, EC 6.1.1.2). Catalysed by tryptophanyl-tRNA synthetase: OOT55_02925.
L-Valine => L-Valyl-tRNA(Val). ATP + L-Valine + tRNA(Val) <=> AMP + Diphosphate + L-Valyl-tRNA(Val) (R03665, EC 6.1.1.9). Catalysed by valyl-tRNA synthetase: OOT55_03020.
L-Aspartate => L-Aspartyl-tRNA(Asp). tRNA(Asp) + L-Aspartate + ATP <=> L-Aspartyl-tRNA(Asp) + Diphosphate + AMP (R05577, EC 6.1.1.12). Catalysed by aspartyl-tRNA synthetase: aspS (OOT55_02410).
L-Glutamate => L-Glutamyl-tRNA(Glu). tRNA(Glu) + L-Glutamate + ATP <=> L-Glutamyl-tRNA(Glu) + Diphosphate + AMP (R05578, EC 6.1.1.17). Catalysed by glutamyl-tRNA synthetase: gltX (OOT55_02725).
L-Serine => L-Seryl-tRNA(Sec). ATP + L-Serine + tRNA(Sec) <=> AMP + Diphosphate + L-Seryl-tRNA(Sec) (R08218, EC 6.1.1.11). Catalysed by seryl-tRNA synthetase: serS.

[Other genes on the map]
OOT55_00645: tRNA-Ala [K14218]
OOT55_01280: tRNA-Ala [K14218]
OOT55_02730: tRNA-Ala [K14218]
OOT55_06245: tRNA-Arg [K14219]
OOT55_06505: tRNA-Arg [K14219]
OOT55_07535: tRNA-Arg [K14219]
OOT55_14720: tRNA-Arg [K14219]
OOT55_06290: tRNA-Asn [K14220]
OOT55_04355: tRNA-Asp [K14221]
OOT55_04920: tRNA-Asp [K14221]
OOT55_04775: tRNA-Cys [K14222]
OOT55_09115: tRNA-Gln [K14223]
OOT55_07580: tRNA-Glu [K14224]
OOT55_07590: tRNA-Glu [K14224]
OOT55_00700: tRNA-Gly [K14225]
OOT55_07575: tRNA-Gly [K14225]
OOT55_07585: tRNA-Gly [K14225]
OOT55_06250: tRNA-His [K14226]
OOT55_00640: tRNA-Ile [K14227]
OOT55_01275: tRNA-Ile [K14227]
OOT55_00025: tRNA-Leu [K14228]
OOT55_00280: tRNA-Leu [K14228]
OOT55_03370: tRNA-Leu [K14228]
OOT55_04770: tRNA-Leu [K14228]
OOT55_05360: tRNA-Leu [K14228]
OOT55_01645: tRNA-Lys [K14229]
OOT55_01650: tRNA-Lys [K14229]
OOT55_00455: tRNA-Ile [K14230]
OOT55_09155: tRNA-Met [K14230]
OOT55_09990: tRNA-Met [K14230]
OOT55_15395: tRNA-Phe [K14231]
OOT55_03605: tRNA-Pro [K14232]
OOT55_06240: tRNA-Pro [K14232]
OOT55_09060: tRNA-Pro [K14232]
OOT55_03010: tRNA-Ser [K14233]
OOT55_05505: tRNA-Ser [K14233]
OOT55_07540: tRNA-Ser [K14233]
OOT55_00690: tRNA-Thr [K14234]
OOT55_00705: tRNA-Thr [K14234]
OOT55_13955: tRNA-Thr [K14234]
OOT55_00715: tRNA-Trp [K14235]
OOT55_00695: tRNA-Tyr [K14236]
OOT55_04350: tRNA-Val [K14237]
OOT55_04680: tRNA-Val [K14237]
OOT55_04925: tRNA-Val [K14237]

This pathway is Aminoacyl-tRNA biosynthesis - Marinimicrobium sp. C6131.
KEGG pathway mke00970
Class: Genetic Information Processing > Translation
